PpGpp biosynthesis in Marinihelvus fidelis

Class: Purine metabolism. Proteins placed by automatic annotation (unreviewed entries).

Sub-pathway: ppGpp from GDP
Step 1 of 1: guanosine-3',5'-bis(diphosphate) 3'-diphosphatase (EC 3.1.7.2). Genes: F3N42_08100 (A0A5N0T8L3)
  guanosine 3',5'-bis(diphosphate) + H2O = GDP + diphosphate + H(+) [RHEA:14253]
